Organism: Leifsonia tongyongensis. Proteins placed by automatic annotation (unreviewed entries).

Other members. Genes: rfbD (G3T36_14120, A0A6L9Y0N3)

Pathway: dTDP-L-rhamnose biosynthesis (carbohydrate biosynthesis) in Leifsonia tongyongensis.
